Organism: Myotis davidii. Proteins placed by automatic annotation (unreviewed entries).

Member: hexokinase (EC 2.7.1.1); glucokinase (EC 2.7.1.2). Genes: MDA_GLEAN10020829 (L5M110)
  D-glucose + ATP = D-glucose 6-phosphate + ADP + H(+) [RHEA:17825]
  a D-hexose + ATP = a D-hexose 6-phosphate + ADP + H(+) [RHEA:22740]
Member: hexokinase (EC 2.7.1.1); glucokinase (EC 2.7.1.2). Genes: MDA_GLEAN10010455 (L5LV05), MDA_GLEAN10020830 (L5M279), MDA_GLEAN10020828 (L5M3S4), MDA_GLEAN10013986 (L5MJ56)
  D-glucose + ATP = D-glucose 6-phosphate + ADP + H(+) [RHEA:17825]
  a D-hexose + ATP = a D-hexose 6-phosphate + ADP + H(+) [RHEA:22740]
  D-fructose + ATP = D-fructose 6-phosphate + ADP + H(+) [RHEA:16125]

Pathway: hexose metabolism (carbohydrate metabolism) in Myotis davidii.
